L-glutamate biosynthesis III

Organism: Zea mays Ky21
Source: MaizeGDB_E2P2_Ky21 E2P2 pathway table (computationally predicted pathway/genome database)

Identifier: GLUTSYNIII-PWY
Pathway class: L-glutamate Biosynthesis
Linked pathways: 2-oxoglutarate -> TCA cycle; L-glutamate -> L-glutamine biosynthesis I -> L-Ornithine Biosynthesis -> L-arginine Biosynthesis -> L-proline biosynthesis I
Evidence in the reference record: experimental

Summary (from the reference record of this pathway):
This Pathway in Bacteria:

Escherichia coli K-12 can synthesize glutamate from ammonia in two pathways. In addition, if complex sources of nitrogen are available, other pathways (see below) become active and take over glutamate synthesis.

The pathway shown here synthesizes L-glutamate directly from ammonia, 2-oxoglutarate, and NADPH. The other is a cyclic pathway, which consists of two steps and requires ATP, and is described at ammonia assimilation cycle III).

Unlike the cyclic pathway, the pathway shown here does not require ATP to drive the reaction. The Km for ammonia of this reaction is much higher than that of the ATP-driven cyclic pathway.

Expression of the two ammonia-to-glutamate pathways is regulated so that they operate under different environmental circumstances. The ATP-independent pathway functions when ammonia is abundant; the ATP-driven pathway functions when concentrations of ammonia are low. The ATP-independent pathway offers significant energy savings over the ATP-driven pathway, as the latter uses over 10 percent of the cell's total expenditure of ATP when it is active [PMID 11807064].

If complex sources of nitrogen are available, glutamate can be synthesized from arginine ( L-arginine degradation II (AST pathway)) or proline ( L-proline degradation) or from α-ketoglutarate by transamination of the amino group from arginine or aspartate.

The complexity of glutamate biosynthesis reflects the quantitatively central role that the amino acid plays in the metabolism of Escherichia coli. It is a major constituent of E. coli's proteins and because it is a major nitrogen donor for other biosyntheses, about 80% of the cell's nitrogen flows through glutamate when Escherichia coli is growing on a medium containing ammonia as the total source of nitrogen.

This Pathway in Yeast:

Like Escherichia coli K-12 yeast cells contain 2 pathways for the synthesis of glutamate. One of the pathways, shown here, is mediated by two isoforms of glutamate dehydrogenase, encoded by GDH1 and GDH3 [PMID 2989290, 9287019] (this pathway), while the second pathway is driven by the combined activities of glutamine synthetase and glutamate synthase, encoded by GLN1 and GLT1, respectively [PMID 2570348, 8923741] (see ammonia assimilation cycle III).

Studies of GDH1 and GDH3 regulation indicate that the cell uses these isoforms under different growth conditions [PMID 11562373]. Expression of GDH3 is induced by ethanol and repressed by glucose, whereas GDH1 expression is high in either carbon source. Gdh1p uses α-ketoglutarate at a higher rate than Gdh3p. Thus, under fermentative growth conditions, Gdh1p drives glutamate biosynthesis, whereas in nonfermentable or limiting carbon sources, Gdh3p is the key isoform involved in balancing distribution of α-ketoglutarate to glutamate biosynthesis and energy metabolism.

Reactions in order:
1. ammonium + 2-oxoglutarate + NADPH + H+ <=> L-glutamate + H2O + NADP+ (EC 1.4.1.4; GLUTDEHYD-RXN)
   enzyme: glutamate dehydrogenase (NADP(+)), encoded by Zm00031ab168340

Genes (1): Zm00031ab168340
